A KEGG organism pathway
Organism: Pseudomonas cavernae (Prokaryotes > Bacteria > other Gammaproteobacteria > Pseudomonas)
Genes are placed on KEGG's reference pathway by orthology. The organism may not use every step.
Only part of this genome's gene assignments is listed here.

Reactions
- Trinitrotoluene => 4-Hydroxylamino-2,6-dinitrotoluene. Trinitrotoluene + 2 NADPH + 2 H+ <=> 4-Hydroxylamino-2,6-dinitrotoluene + 2 NADP+ + H2O (R08014, EC 1.-.-.-). Catalysed by N-ethylmaleimide reductase: D3880_17350.
- Trinitrotoluene => 4-Hydroxylamino-2,6-dinitrotoluene. Trinitrotoluene + 2 NADH + 2 H+ <=> 4-Hydroxylamino-2,6-dinitrotoluene + 2 NAD+ + H2O (R08017, EC 1.-.-.-). Catalysed by N-ethylmaleimide reductase: D3880_17350.
- Trinitrotoluene => 2-Hydroxylamino-4,6-dinitrotoluene. Trinitrotoluene + 2 NADH + 2 H+ <=> 2-Hydroxylamino-4,6-dinitrotoluene + 2 NAD+ + H2O (R08042, EC 1.-.-.-). Catalysed by N-ethylmaleimide reductase: D3880_17350.

The pathway described above: Nitrotoluene degradation - Pseudomonas cavernae
KEGG pathway pcav00633
Class: Metabolism > Xenobiotics biodegradation and metabolism
